One subsystem of Path2Models BMID000000141282, a genome-scale metabolic model of Neosartorya fischeri (strain ATCC 1020 / DSM 3700 / FGSC A1164 / NRRL 181): 18 reactions and 25 genes.
The model assigns no subsystems; reactions are grouped by the KEGG pathway of their KEGG reaction, so a group may be only a fragment of its pathway. Arrows are two-way because the pipeline did not curate directions.

reaction | equation | compartment | EC | gene rule | PMID
D-fructose-1,6-bisphosphate D-glyceraldehyde-3-phosphate-lyase (glycerone-phosphate-forming) | D-fructofuranose 1,6-bisphosphate(4-) <-> D-glyceraldehyde 3-phosphate + glycerone phosphate | intracellular | 4.1.2.13 | NFIA_065640 or NFIA_076970 | -
D-glyceraldehyde-3-phosphate:NAD+ oxidoreductase (phosphorylating) | H(+) + NADH(2-) + 3-phosphonato-D-glyceroyl phosphate(4-) <-> D-glyceraldehyde 3-phosphate + NAD(+) + phosphate | intracellular | 1.2.1.12, 1.2.1.13, 1.2.1.59 | gpdA [NFIA_040150] or NFIA_041130 or NFIA_096280 | -
D-glyceraldehyde-3-phosphate aldose-ketose-isomerase | glycerone phosphate <-> D-glyceraldehyde 3-phosphate | intracellular | 5.3.1.1 | NFIA_073610 or NFIA_086320 | -
Sedoheptulose-7-phosphate:D-glyceraldehyde-3-phosphate glycolaldehyde transferase | sedoheptulose 7-phosphate(2-) + D-glyceraldehyde 3-phosphate <-> D-xylulose 5-phosphate(2-) + D-ribose 5-phosphate | intracellular | 2.2.1.1 | NFIA_003880 or NFIA_004690 or tktA [NFIA_012000] | -
D-ribose-5-phosphate aldose-ketose-isomerase | D-ribulose 5-phosphate(2-) <-> D-ribose 5-phosphate | intracellular | 5.3.1.20, 5.3.1.6 | NFIA_056380 or NFIA_086330 | -
D-Ribulose-5-phosphate 3-epimerase | D-xylulose 5-phosphate(2-) <-> D-ribulose 5-phosphate(2-) | intracellular | 5.1.3.1 | NFIA_090440 | -
D-Fructose 6-phosphate:D-glyceraldehyde-3-phosphate glycolaldehyde transferase | D-xylulose 5-phosphate(2-) + D-erythrose 4-phosphate(2-) <-> D-glyceraldehyde 3-phosphate + beta-D-fructofuranose 6-phosphate(2-) | intracellular | 2.2.1.1 | NFIA_003880 or NFIA_004690 or tktA [NFIA_012000] | -
D-glyceraldehyde-3-phosphate:NADP+ oxidoreductase (phosphorylating) | H(+) + 3-phosphonato-D-glyceroyl phosphate(4-) + NADPH <-> NADP(+) + D-glyceraldehyde 3-phosphate + phosphate | intracellular | 1.2.1.13, 1.2.1.59 | gpdA [NFIA_040150] or NFIA_041130 or NFIA_096280 | -
(S)-Malate:NADP+ oxidoreductase(oxaloacetate-decarboxylating) | CO(2) + pyruvate + NADPH <-> NADP(+) + (S)-malate | intracellular | 1.1.1.38, 1.1.1.39, 1.1.1.40, 4.1.1.3 | NFIA_083930 | -
(S)-malate:NAD+ oxidoreductase | H(+) + NADH(2-) + oxaloacetate <-> NAD(+) + (S)-malate | intracellular | 1.1.1.299, 1.1.1.37, 1.1.1.38 | NFIA_026980 or NFIA_051790 | -
(S)-malate:NAD+ oxidoreductase (decarboxylating) | NAD(+) + (S)-malate <-> NADH(2-) + CO(2) + pyruvate | intracellular | 1.1.1.38, 1.1.1.39, 1.1.1.40, 4.1.1.3 | NFIA_115160 or NFIA_083930 | -
ATP:oxaloacetate carboxy-lyase (transphosphorylating;phosphoenolpyruvate-forming) | CO(2) + ADP + phosphoenolpyruvate <-> ATP + oxaloacetate | intracellular | 4.1.1.49 | acuF [NFIA_053390] | -
L-Aspartate:2-oxoglutarate aminotransferase | oxaloacetate + L-glutamate <-> 2-oxoglutarate + L-aspartate(1-) | intracellular | 2.6.1.1 | NFIA_085130 or NFIA_105660 or NFIA_053440 | -
L-Alanine:2-oxoglutarate aminotransferase | pyruvate + L-glutamate <-> 2-oxoglutarate + L-alanine zwitterion | intracellular | 2.6.1.2 | NFIA_053440 or NFIA_016140 or NFIA_085130 or NFIA_105660 | -
phosphate:oxaloacetate carboxy-lyase (adding phosphate;phosphoenolpyruvate-forming) | H(+) + oxaloacetate + phosphate <-> CO(2) + H2O + phosphoenolpyruvate | intracellular | 4.1.1.31 | acuF [NFIA_053390] | -
D-Fructose-1,6-bisphosphate 1-phosphohydrolase | H2O + D-fructofuranose 1,6-bisphosphate(4-) <-> beta-D-fructofuranose 6-phosphate(2-) + phosphate | intracellular | 3.1.3.11 | fbp1 [NFIA_105220] or NFIA_044540 | -
Sedoheptulose 1,7-bisphosphate D-glyceraldehyde-3-phosphate-lyase | D-erythrose 4-phosphate(2-) + glycerone phosphate <-> sedoheptulose 1,7-bisphosphate(4-) | intracellular | 4.1.2.-, 4.1.2.13 | NFIA_065640 or NFIA_076970 | -
ATP:3-phospho-D-glycerate 1-phosphotransferase | 3-phosphonato-D-glyceroyl phosphate(4-) + ADP <-> 3-phospho-D-glycerate + ATP | intracellular | 2.7.2.3 | pgkA [NFIA_015330] | -

Subsystem: Carbon fixation in photosynthetic organisms